# Protein homeostasis > ubiquitin-proteasome system > ubiquitin-fold protein deconjugation > RUB deconjugation > COP9 signalosome complex > component CSN2

Organism: Medicago truncatula
Source: MapMan bin assignment (PLAZA 5.0)

Genes assigned to this bin (1):
- Medtr7g087530

Identifier: 19.2.3.3.1.2
Parent bin: Protein homeostasis > ubiquitin-proteasome system > ubiquitin-fold protein deconjugation > RUB deconjugation > COP9 signalosome complex
